One subsystem of Gut microbiome atlas model msp_0721, a genome-scale metabolic model of unclassified Bacteroides (metagenomic species pangenome msp_0721): 10 reactions.
The model file names no subsystems; reactions are grouped by the subsystem or pathway that their identifiers have in BiGG, VMH, KEGG or MetaCyc, so a group may be only a fragment of its pathway.

1. Palmitoyl-CoA:oxygen 2-oxidoreductase, EC 1.3.3.6, 1.3.99.3, 1.3.99.13, 1.3.99.-
   FADH2 + (2E)-Hexadecenoyl-CoA => FAD + Palmitoyl-CoA  (cytosol)

2. (S)-3-Hydroxybutanoyl-CoA hydro-lyase, EC 4.2.1.17
   (S)-3-Hydroxybutyryl-CoA <=> H2O + Crotonyl-CoA  (cytosol)

3. Butanoyl-CoA:oxygen 2-oxidoreductase, EC 1.3.3.6, 1.3.99.2, 1.3.99.3, 1.3.99.-
   Crotonyl-CoA + FADH2 => FAD + Butyryl-CoA  (cytosol)

4. Octanoyl-CoA:oxygen 2-oxidoreductase, EC 1.3.3.6, 1.3.99.3, 1.3.99.13, 1.3.99.-
   FADH2 + (2E)-Octenoyl-CoA => FAD + Octanoyl-CoA  (cytosol)

5. Lauroyl-CoA:(acceptor) 2,3-oxidoreductase, EC 1.3.3.6, 1.3.99.3, 1.3.99.13, 1.3.99.-
   FADH2 + (2E)-Dodecenoyl-CoA => FAD + Lauroyl-CoA  (cytosol)

6. Tetradecanoyl-CoA:(acceptor) 2,3-oxidoreductase, EC 1.3.3.6, 1.3.99.3, 1.3.99.13, 1.3.99.-
   FADH2 + (2E)-Tetradecenoyl-CoA => FAD + Myristoyl-CoA  (cytosol)

7. Hexanoyl-CoA:(acceptor) 2,3-oxidoreductase, EC 1.3.3.6, 1.3.99.2, 1.3.99.3, 1.3.99.13, 1.3.99.-
   FADH2 + (2E)-Hexenoyl-CoA => FAD + Hexanoyl-CoA  (cytosol)

8. Decanoyl-CoA:(acceptor) 2,3-oxidoreductase, EC 1.3.3.6, 1.3.99.3, 1.3.99.13, 1.3.99.-
   FADH2 + (2E)-Decenoyl-CoA => FAD + Decanoyl-CoA  (cytosol)

9. primary_alcohol:NAD+ oxidoreductase, EC 1.1.1.1, 1.1.1.71
   NADH + H+ + RCHO => NAD + 1-Alcohol  (cytosol)

10. Rubredoxin:NAD+ oxidoreductase, EC 1.18.1.1, 1.18.1.4
   NAD + Reduced rubredoxin <=> NADH + H+ + Oxidized rubredoxin  (cytosol)

Subsystem: Fatty Acid Degradation